RNA biosynthesis > RNA polymerase II-dependent transcription > transcription co-activation > MEDIATOR complex > tail module > component MED5/MED24/MED33
Miscanthus sinensis, MapMan bin assignment (PLAZA 5.0)

Identifier: 15.3.4.4.3.3
Parent bin: RNA biosynthesis > RNA polymerase II-dependent transcription > transcription co-activation > MEDIATOR complex > tail module

Genes assigned to this bin (5):
Misin04G078600, Misin16G069200, Misin17G073600, Misin04G397400, Misin03G084200
